Organism: Bubo bubo. Proteins placed by automatic annotation (unreviewed entries).

Sub-pathway: glutathione from L-cysteine and L-glutamate
Step 1 of 2: glutamate--cysteine ligase (EC 6.3.2.2). Genes: ENSBOBG00000014912.1 (A0A8C0FWC1)
  L-cysteine + L-glutamate + ATP = gamma-L-glutamyl-L-cysteine + ADP + phosphate + H(+) [RHEA:13285]
Step 2 of 2: glutathione synthase (EC 6.3.2.3). Genes: ENSBOBG00000000793.1 (A0A8C0E8J7)
  gamma-L-glutamyl-L-cysteine + glycine + ATP = glutathione + ADP + phosphate + H(+) [RHEA:13557]
  gamma-L-glutamyl-(2S)-2-aminobutanoate + glycine + ATP = ophthalmate + ADP + phosphate + H(+) [RHEA:72075]

Not placed at a step:
Other members. Genes: ENSBOBG00000004716.1 (A0A8C0EMU7)

Pathway: glutathione biosynthesis (sulfur metabolism) in Bubo bubo.
